Organism: Vibrio gigantis. Proteins placed by automatic annotation (unreviewed entries).

Sub-pathway: D-glyceraldehyde 3-phosphate and glycerone phosphate from D-glucose
Step 2 of 4: glucose-6-phosphate isomerase (EC 5.3.1.9). Genes: pgi (F4W18_24040, A0A5M9N7T7)
  alpha-D-glucose 6-phosphate = beta-D-fructose 6-phosphate [RHEA:11816]
Step 3 of 4: 6-phosphofructokinase (EC 2.7.1.11). Genes: pfkA (F4W18_18070, A0A5M9NBH4)
  beta-D-fructose 6-phosphate + ATP = beta-D-fructose 1,6-bisphosphate + ADP + H(+) [RHEA:16109]
Step 4 of 4: fructose-bisphosphate aldolase (EC 4.1.2.13). Genes: fbaA (F4W18_20425, A0A5M9N6R8)
  beta-D-fructose 1,6-bisphosphate = D-glyceraldehyde 3-phosphate + dihydroxyacetone phosphate [RHEA:14729]

Sub-pathway: D-glyceraldehyde 3-phosphate from glycerone phosphate
Step 1 of 1: triose-phosphate isomerase (EC 5.3.1.1). Genes: tpiA (F4W18_18075, A0A5M9ND25)
  D-glyceraldehyde 3-phosphate = dihydroxyacetone phosphate [RHEA:18585]

Sub-pathway: pyruvate from D-glyceraldehyde 3-phosphate
Step 2 of 5: phosphoglycerate kinase (EC 2.7.2.3). Genes: pgk (F4W18_20430, A0A5M9NC42)
  (2R)-3-phosphoglycerate + ATP = (2R)-3-phospho-glyceroyl phosphate + ADP [RHEA:14801]
Step 3 of 5: phosphoglycerate mutase (2,3-diphosphoglycerate-dependent) (EC 5.4.2.11); phosphoglycerate mutase (2,3-diphosphoglycerate-independent) (EC 5.4.2.12). Genes: gpmM (F4W18_16755, A0A5M9NKK8)
  (2R)-2-phosphoglycerate = (2R)-3-phosphoglycerate [RHEA:15901]
Step 4 of 5: phosphopyruvate hydratase (EC 4.2.1.11). Genes: eno (F4W18_20240, A0A5M9NCR7)
  (2R)-2-phosphoglycerate = phosphoenolpyruvate + H2O [RHEA:10164]
Step 5 of 5: pyruvate kinase (EC 2.7.1.40). Genes: pykF (F4W18_25250, A0A5M9N1L4), pyk (F4W18_13925, A0A5M9NVC2)
  pyruvate + ATP = phosphoenolpyruvate + ADP + H(+) [RHEA:18157]

Pathway: glycolysis (carbohydrate degradation) in Vibrio gigantis.
